Glycerol degradation via glycerol kinase pathway in Nonomuraea mesophila

Class: Polyol metabolism. Proteins placed by automatic annotation (unreviewed entries).

Sub-pathway: sn-glycerol 3-phosphate from glycerol
Step 1 of 1: glycerol kinase (EC 2.7.1.30). Genes: glpK (E1295_34960, A0A4R5EQ25), glpK (E1295_07895, A0A4R5FV99)
  glycerol + ATP = sn-glycerol 3-phosphate + ADP + H(+) [RHEA:21644]
